A KEGG organism pathway
Organism: Piscirickettsia salmonis (Prokaryotes > Bacteria > other Gammaproteobacteria > Piscirickettsia)
Genes are placed on KEGG's reference pathway by orthology. The organism may not use every step.

Genes:
- PSLF89_1320: type I secretion protein TolC [K12340]
- PSLF89_1418: type I secretion protein TolC [K12340]
- PSLF89_1763: preprotein translocase subunit SecD [K03072]
- PSLF89_1764: preprotein translocase subunit SecF [K03074]
- PSLF89_337: preprotein translocase subunit SecE [K03073]
- PSLF89_254: preprotein translocase subunit SecG [K03075]
- secY (PSLF89_366): preprotein translocase subunit SecY [K03076]
- PSLF89_1762: preprotein translocase subunit YajC [K03210]
- PSLF89_3392: insertase [K03217]
- secA (PSLF89_23): preprotein translocase subunit SecA [K03070; EC 7.4.2.8]
- PSLF89_3235: preprotein translocase subunit SecB [K03071]
- PSLF89_3154: signal recognition particle [K03106; EC 3.6.5.4]
- PSLF89_2450: hypothetical protein [K11904]
- PSLF89_3174: rhs element Vgr family protein [K11904]
- PSLF89_3113: type VI secretion lipofamily protein [K11906]
- PSLF89_3116: hypothetical protein [K11891]
- PSLF89_3115: hypothetical protein [K11892]
- PSLF89_2295: hypothetical protein [K11913]

Name of this pathway: Bacterial secretion system - Piscirickettsia salmonis
KEGG pathway psal03070
Class: Environmental Information Processing > Membrane transport

Gram-negative bacteria secrete a wide range of proteins whose functions include biogenesis of organelles, such as pilli and flagella, nutrient acquisition, virulence, and efflux of drugs and other toxins. Six distinct secretion systems have been shown to mediate protein export through the inner and outer membranes of Gram-negative bacteria. These pathways are highly conserved throughout the Gram-negative bacterial species. In Gram-positive bacteria, secreted proteins are commonly translocated across the single membrane by the Sec pathway or the two-arginine (Tat) pathway.
